A KEGG organism pathway
Organism: Xanthobacter versatilis (Prokaryotes > Bacteria > Alphaproteobacteria > Xanthobacter)
The steps and any description are KEGG's general ones. This genome's genes are matched to them by orthology.

[Reaction sequence 1 (genes listed for only part of it)]
(1) L-Glutamate => 4-Aminobutanoate. Reaction R00261. No gene is listed for this step.
(2) 4-Aminobutanoate <=> Succinate semialdehyde. 4-Aminobutanoate + 2-Oxoglutarate <=> Succinate semialdehyde + L-Glutamate (R01648, EC 2.6.1.19). Catalysed by 4-aminobutyrate aminotransferase / (S)-3-amino-2-methylpropionate transaminase / 5-aminovalerate transaminase: Xaut_1040, Xaut_4229.
(3) Succinate semialdehyde => Succinate. Succinate semialdehyde + NAD+ + H2O <=> Succinate + NADH + H+ (R00713, EC 1.2.1.16). Catalysed by succinate-semialdehyde dehydrogenase / glutarate-semialdehyde dehydrogenase: Xaut_2714, Xaut_3273. Alternatively: Succinate semialdehyde + NADP+ + H2O <=> Succinate + NADPH + H+ (R00714, EC 1.2.1.16, 1.2.1.79). Catalysed by succinate-semialdehyde dehydrogenase / glutarate-semialdehyde dehydrogenase: Xaut_2714, Xaut_3273.

[Further reactions]
* L-Glutamate <=> Ammonia + 2-Oxoglutarate. L-Glutamate + NAD+ + H2O <=> 2-Oxoglutarate + Ammonia + NADH + H+ (R00243, EC 1.4.1.2). Catalysed by glutamate dehydrogenase: Xaut_1432.
* L-Glutamate <=> Ammonia + 2-Oxoglutarate. L-Glutamate + NADP+ + H2O <=> 2-Oxoglutarate + Ammonia + NADPH + H+ (R00248, EC 1.4.1.13). Catalysed by glutamate synthase (NADPH) large chain: Xaut_0477; glutamate synthase (NADPH) small chain: Xaut_0476.
* L-Glutamine + 2-Oxoglutarate => L-Glutamate. 2 L-Glutamate + NADP+ <=> L-Glutamine + 2-Oxoglutarate + NADPH + H+ (R00114, EC 1.4.1.13). Catalysed by glutamate synthase (NADPH) large chain: Xaut_0477; glutamate synthase (NADPH) small chain: Xaut_0476.
* L-Glutamate => L-Glutamine. ATP + L-Glutamate + Ammonia <=> ADP + Orthophosphate + L-Glutamine (R00253, EC 6.3.1.2). Catalysed by glutamine synthetase: Xaut_0887, Xaut_1141, Xaut_1939, Xaut_2336, Xaut_3585.
* L-Glutamine => Ammonia + L-Glutamate. L-Glutamine + H2O <=> L-Glutamate + Ammonia (R00256, EC 3.5.1.2, 6.3.5.5). Catalysed by glutaminase: Xaut_1163, Xaut_1550; carbamoyl-phosphate synthase large subunit: Xaut_2750; carbamoyl-phosphate synthase small subunit: Xaut_1243; phosphoribosylformylglycinamidine synthase subunit PurQ / glutaminase: Xaut_4091.
* L-Glutamine => Carbamoyl phosphate. 2 ATP + L-Glutamine + HCO3- + H2O <=> 2 ADP + Orthophosphate + L-Glutamate + Carbamoyl phosphate (R00575, EC 6.3.5.5). Catalysed by carbamoyl-phosphate synthase large subunit: Xaut_2750; carbamoyl-phosphate synthase small subunit: Xaut_1243.
* L-Glutamine => D-Glucosamine 6-phosphate. L-Glutamine + D-Fructose 6-phosphate <=> L-Glutamate + D-Glucosamine 6-phosphate (R00768, EC 2.6.1.16). Catalysed by glutamine---fructose-6-phosphate transaminase (isomerizing): Xaut_4418.
* L-Glutamine => 5-Phosphoribosylamine. 5-Phosphoribosylamine + Diphosphate + L-Glutamate <=> L-Glutamine + 5-Phospho-alpha-D-ribose 1-diphosphate + H2O (R01072, EC 2.4.2.14). Catalysed by amidophosphoribosyltransferase: Xaut_2400.
* (S)-1-Pyrroline-5-carboxylate <=> L-Glutamate. (S)-1-Pyrroline-5-carboxylate + NAD+ + 2 H2O <=> L-Glutamate + NADH + H+ (R00707, EC 1.2.1.88). Catalysed by RHH-type transcriptional regulator, proline utilization regulon repressor / proline dehydrogenase / delta 1-pyrroline-5-carboxylate dehydrogenase: Xaut_3449.
* (S)-1-Pyrroline-5-carboxylate <=> L-Glutamate. (S)-1-Pyrroline-5-carboxylate + NADP+ + 2 H2O <=> L-Glutamate + NADPH + H+ (R00708, EC 1.2.1.88). Catalysed by RHH-type transcriptional regulator, proline utilization regulon repressor / proline dehydrogenase / delta 1-pyrroline-5-carboxylate dehydrogenase: Xaut_3449.
* L-Aspartate <=> Oxaloacetate. L-Aspartate + 2-Oxoglutarate <=> Oxaloacetate + L-Glutamate (R00355, EC 2.6.1.1). Catalysed by aspartate aminotransferase: Xaut_2737.
* L-Aspartate => Oxaloacetate. L-Aspartate + H2O + Oxygen <=> Oxaloacetate + Ammonia + Hydrogen peroxide (R00357, EC 1.4.3.16). Catalysed by L-aspartate oxidase: Xaut_1182.
* L-Aspartate => N6-(1,2-Dicarboxyethyl)-AMP. GTP + IMP + L-Aspartate <=> GDP + Orthophosphate + N6-(1,2-Dicarboxyethyl)-AMP (R01135, EC 6.3.4.4). Catalysed by adenylosuccinate synthase: Xaut_0037.
* N6-(1,2-Dicarboxyethyl)-AMP => Fumarate. N6-(1,2-Dicarboxyethyl)-AMP <=> Fumarate + AMP (R01083, EC 4.3.2.2). Catalysed by adenylosuccinate lyase: Xaut_3849.
* L-Aspartate => N-Carbamoyl-L-aspartate. Carbamoyl phosphate + L-Aspartate <=> Orthophosphate + N-Carbamoyl-L-aspartate (R01397, EC 2.1.3.2). Catalysed by aspartate carbamoyltransferase catalytic subunit: Xaut_3919.
* L-Aspartate => N-(L-Arginino)succinate. ATP + L-Citrulline + L-Aspartate <=> AMP + Diphosphate + N-(L-Arginino)succinate (R01954, EC 6.3.4.5). Catalysed by argininosuccinate synthase: Xaut_2013.
* N-(L-Arginino)succinate => Fumarate. N-(L-Arginino)succinate <=> Fumarate + L-Arginine (R01086, EC 4.3.2.1). Catalysed by argininosuccinate lyase: Xaut_1738, Xaut_4873, Xaut_5053, Xaut_5068.

This pathway is Alanine, aspartate and glutamate metabolism - Xanthobacter versatilis.
KEGG pathway xau00250
Class: Metabolism > Amino acid metabolism
